MapMan bin: Vesicle trafficking > post-Golgi trafficking > clathrin coated vesicle (CCV) machinery > CCV accessory factor activities > adaptor protein (ECA1/2)
Species: Phyllostachys edulis
Database: MapMan bin assignment (PLAZA 5.0)
Identifier: 22.3.1.8.2
Parent bin: Vesicle trafficking > post-Golgi trafficking > clathrin coated vesicle (CCV) machinery > CCV accessory factor activities

Genes assigned to this bin (9):
- PH02Gene01453
- PH02Gene06575
- PH02Gene15531
- PH02Gene21092
- PH02Gene26848
- PH02Gene29131
- PH02Gene34097
- PH02Gene34296
- PH02Gene48368
